protein N-glycosylation initial phase (eukaryotic)

Organism: Oropetium thomaeum
Source: OthomaeumCyc enzyme list, placed on PMN pathways by enzyme name (computationally predicted pathway/genome database)

Reactions in order:
1. a dolichyl phosphate + UDP-N-acetyl-α-D-glucosamine => N-acetyl-α-D-glucosaminyl-diphosphodolichol + UMP (EC 2.7.8.15; 2.7.8.15-RXN)
   no enzyme is linked to this step in the database
2. N-acetyl-α-D-glucosaminyl-diphosphodolichol + UDP-N-acetyl-α-D-glucosamine => N-acetyl-β-D-glucosaminyl-(1→4)-N-acetyl-α-D-glucosaminyl-diphosphodolichol + H+ + UDP (EC 2.4.1.141; 2.4.1.141-RXN)
   enzyme: N-acetylglucosaminyldiphosphodolichol N-acetylglucosaminyltransferase, encoded by Oropetium_20150105_11164, Oropetium_20150105_08964
3. N-acetyl-β-D-glucosaminyl-(1→4)-N-acetyl-α-D-glucosaminyl-diphosphodolichol + GDP-α-D-mannose => β-D-Man-(1→4)-β-D-GlcNAc-(1→4)-α-D-GlcNAc-diphosphodolichol + H+ + GDP (EC 2.4.1.142; 2.4.1.142-RXN)
   enzyme: chitobiosyldiphosphodolichol beta-mannosyltransferase, encoded by Oropetium_20150105_00271
4. β-D-Man-(1→4)-β-D-GlcNAc-(1→4)-α-D-GlcNAc-diphosphodolichol + GDP-α-D-mannose => α-D-Man-(1→3)-β-D-Man-(1→4)-β-D-GlcNAc-(1→4)-α-D-GlcNAc-diphosphodolichol + H+ + GDP (EC 2.4.1.132; RXN-5462)
   enzyme: GDP-Man:Man1GlcNAc2-PP-dolichol alpha-1,3-mannosyltransferase, encoded by Oropetium_20150105_01524
5. α-D-Man-(1→3)-β-D-Man-(1→4)-β-D-GlcNAc-(1→4)-α-D-GlcNAc-diphosphodolichol + GDP-α-D-mannose => α-D-Man-(1→3)-[α-D-Man-(1→6)]-α-D-Man-(1→4)-β-D-GlcNAc-(1→4)-α-D-GlcNAc-diphosphodolichol + H+ + GDP (EC 2.4.1.257; RXN-5463)
   enzyme: GDP-Man:Man2GlcNAc2-PP-dolichol alpha-1,6-mannosyltransferase, encoded by Oropetium_20150105_01524
6. α-D-Man-(1→3)-[α-D-Man-(1→6)]-α-D-Man-(1→4)-β-D-GlcNAc-(1→4)-α-D-GlcNAc-diphosphodolichol + 2 GDP-α-D-mannose => α-D-Man-(1→2)-α-D-Man-(1→2)-α-D-Man-(1→3)-[α-D-Man-(1→6)]-β-D-Man-(1→4)-β-D-GlcNAc-(1→4)-α-D-GlcNAc-diphosphodolichol + 2 GDP + 2 H+ (EC 2.4.1.131; RXN-5464)
   enzyme: DP-Man:Man3GlcNAc2-PP-dolichol alpha-1,2-mannosyltransferase, encoded by Oropetium_20150105_05506, Oropetium_20150105_28199, Oropetium_20150105_18116
7. α-D-Man-(1→2)-α-D-Man-(1→2)-α-D-Man-(1→3)-[α-D-Man-(1→6)]-β-D-Man-(1→4)-β-D-GlcNAc-(1→4)-α-D-GlcNAc-diphosphodolichol [in] => α-D-Man-(1→2)-α-D-Man-(1→2)-α-D-Man-(1→3)-[α-D-Man-(1→6)]-β-D-Man-(1→4)-β-D-GlcNAc-(1→4)-α-D-GlcNAc-diphosphodolichol [out] (RXN-16592)
   no enzyme is linked to this step in the database
8. GDP-α-D-mannose + a dolichyl phosphate => a dolichyl β-D-mannosyl phosphate + GDP (EC 2.4.1.83; 2.4.1.83-RXN)
   no enzyme is linked to this step in the database
9. a dolichyl β-D-mannosyl phosphate [in] => a dolichyl β-D-mannosyl phosphate [out] (RXN-16594)
   no enzyme is linked to this step in the database
10. α-D-Man-(1→2)-α-D-Man-(1→2)-α-D-Man-(1→3)-[α-D-Man-(1→6)]-β-D-Man-(1→4)-β-D-GlcNAc-(1→4)-α-D-GlcNAc-diphosphodolichol + a dolichyl β-D-mannosyl phosphate => α-D-Man-(1→2)-α-D-Man-(1→2)-α-D-Man-(1→3)-[α-D-Man-(1→3)-α-D-Man-(1→6)]-β-D-Man-(1→4)-β-D-GlcNAc-(1→4)-α-D-GlcNAc-diphosphodolichol + a dolichyl phosphate + H+ (EC 2.4.1.258; RXN-5466)
   enzyme: dolichyl-P-Man:Man5GlcNAc2-PP-dolichol alpha-1,3-mannosyltransferase, encoded by Oropetium_20150105_07243
   follows step 7
11. α-D-Man-(1→2)-α-D-Man-(1→2)-α-D-Man-(1→3)-[α-D-Man-(1→3)-α-D-Man-(1→6)]-β-D-Man-(1→4)-β-D-GlcNAc-(1→4)-α-D-GlcNAc-diphosphodolichol + a dolichyl β-D-mannosyl phosphate => α-D-Man-(1→2)-α-D-Man-(1→2)-α-D-Man-(1→3)-[α-D-Man-(1→2)-α-D-Man-(1→3)-α-D-Man-(1→6)]-β-D-Man-(1→4)-β-D-GlcNAc-(1→4)-α-D-GlcNAc-diphosphodolichol + a dolichyl phosphate + H+ (EC 2.4.1.259; RXN-5467)
   no enzyme is linked to this step in the database
12. α-D-Man-(1→2)-α-D-Man-(1→2)-α-D-Man-(1→3)-[α-D-Man-(1→2)-α-D-Man-(1→3)-α-D-Man-(1→6)]-β-D-Man-(1→4)-β-D-GlcNAc-(1→4)-α-D-GlcNAc-diphosphodolichol + a dolichyl β-D-mannosyl phosphate => α-D-Man-a-(1→2)-α-D-Man-(1→2)-α-D-Man-(1→3)-[α-D-Man-(1→2)-α-D-Man-(1→3)-[α-D-Man-(1→6)]-α-D-Man-(1→6)]-β-D-Man-(1→4)-β-D-GlcNAc-(1→4)-α-D-GlcNAc-diphosphodolichol + a dolichyl phosphate + H+ (EC 2.4.1.260; RXN-5468)
   enzyme: dolichyl-P-Man:Man7GlcNAc2-PP-dolichol alpha-1,6-mannosyltransferase, encoded by Oropetium_20150105_12271, Oropetium_20150105_04048
13. α-D-Man-a-(1→2)-α-D-Man-(1→2)-α-D-Man-(1→3)-[α-D-Man-(1→2)-α-D-Man-(1→3)-[α-D-Man-(1→6)]-α-D-Man-(1→6)]-β-D-Man-(1→4)-β-D-GlcNAc-(1→4)-α-D-GlcNAc-diphosphodolichol + a dolichyl β-D-mannosyl phosphate => α-D-Man-(1→2)-α-D-Man-(1→2)-α-D-Man-(1→3)-[α-D-Man-(1→2)-α-D-Man-(1→3)-[α-D-Man-(1→2)-α-D-Man-(1→6)]-α-D-Man-(1→6)]-β-D-Man-(1→4)-β-D-GlcNAc-(1→4)-α-D-GlcNAc-diphosphodolichol + a dolichyl phosphate + H+ (EC 2.4.1.261; RXN-5469)
   no enzyme is linked to this step in the database
14. a dolichyl phosphate + UDP-α-D-glucose => a dolichyl β-D-glucosyl phosphate + UDP (EC 2.4.1.117; 2.4.1.117-RXN)
   enzyme: UDP-glucose:dolichyl-phosphate glucosyltransferase, encoded by Oropetium_20150105_23702
15. a dolichyl β-D-glucosyl phosphate [in] => a dolichyl β-D-glucosyl phosphate [out] (RXN-16593)
   no enzyme is linked to this step in the database
16. α-D-Man-(1→2)-α-D-Man-(1→2)-α-D-Man-(1→3)-[α-D-Man-(1→2)-α-D-Man-(1→3)-[α-D-Man-(1→2)-α-D-Man-(1→6)]-α-D-Man-(1→6)]-β-D-Man-(1→4)-β-D-GlcNAc-(1→4)-α-D-GlcNAc-diphosphodolichol + a dolichyl β-D-glucosyl phosphate => α-D-Glc-(1→3)-α-D-Man-(1→2)-α-D-Man-(1→2)-α-D-Man-(1→3)-[α-D-Man-(1→2)-α-D-Man-(1→3)-[α-D-Man-(1→2)-α-D-Man-(1→6)]-α-D-Man-(1→6)]-β-D-Man-(1→4)-β-D-GlcNAc-(1→4)-α-D-GlcNAc-diphosphodolichol + a dolichyl phosphate + H+ (EC 2.4.1.267; RXN-5470)
   enzyme: (mannosyl)9-(N-acetylglucosaminyl)2-diphosphodolichol glucosyltransferase, encoded by Oropetium_20150105_01218
   follows step 13
17. α-D-Glc-(1→3)-α-D-Man-(1→2)-α-D-Man-(1→2)-α-D-Man-(1→3)-[α-D-Man-(1→2)-α-D-Man-(1→3)-[α-D-Man-(1→2)-α-D-Man-(1→6)]-α-D-Man-(1→6)]-β-D-Man-(1→4)-β-D-GlcNAc-(1→4)-α-D-GlcNAc-diphosphodolichol + a dolichyl β-D-glucosyl phosphate => α-D-Glc-(1→3)-α-D-Glc-(1→3)-α-D-Man-(1→2)-α-D-Man-(1→2)-α-D-Man-(1→3)-[α-D-Man-(1→2)-α-D-Man-(1→3)-[α-D-Man-(1→2)-α-D-Man-(1→6)]-α-D-Man-(1→6)]-β-D-Man-(1→4)-β-D-GlcNAc-(1→4)-α-D-GlcNAc-diphosphodolichol + a dolichyl phosphate + H+ (EC 2.4.1.265; RXN-5471)
   no enzyme is linked to this step in the database
18. α-D-Glc-(1→3)-α-D-Glc-(1→3)-α-D-Man-(1→2)-α-D-Man-(1→2)-α-D-Man-(1→3)-[α-D-Man-(1→2)-α-D-Man-(1→3)-[α-D-Man-(1→2)-α-D-Man-(1→6)]-α-D-Man-(1→6)]-β-D-Man-(1→4)-β-D-GlcNAc-(1→4)-α-D-GlcNAc-diphosphodolichol + a dolichyl β-D-glucosyl phosphate => α-D-Glc-(1→2)-α-D-Glc-(1→3)-α-D-Glc-(1→3)-α-D-Man-(1→2)-α-D-Man-(1→2)-α-D-Man-(1→3)-[α-D-Man-(1→2)-α-D-Man-(1→3)-[α-D-Man-(1→2)-α-D-Man-(1→6)]-α-D-Man-(1→6)]-β-D-Man-(1→4)-β-D-GlcNAc-(1→4)-α-D-GlcNAc-diphosphodolichol + a dolichyl phosphate + H+ (EC 2.4.1.256; RXN-5472)
   enzyme: dolichyl-P-Glc:Glc2Man9GlcNAc2-PP-dolichol alpha-1,2-glucosyltransferase, encoded by Oropetium_20150105_12037
19. α-D-Glc-(1→2)-α-D-Glc-(1→3)-α-D-Glc-(1→3)-α-D-Man-(1→2)-α-D-Man-(1→2)-α-D-Man-(1→3)-[α-D-Man-(1→2)-α-D-Man-(1→3)-[α-D-Man-(1→2)-α-D-Man-(1→6)]-α-D-Man-(1→6)]-β-D-Man-(1→4)-β-D-GlcNAc-(1→4)-α-D-GlcNAc-diphosphodolichol + a [protein]-L-asparagine => a dolichyl diphosphate + Glc3Man9(GlcNAc)2-[protein] [in] + H+ [in] (EC 2.4.99.18; 2.4.1.119-RXN)
   no enzyme is linked to this step in the database

Genes (13): Oropetium_20150105_11164, Oropetium_20150105_08964, Oropetium_20150105_00271, Oropetium_20150105_01524, Oropetium_20150105_05506, Oropetium_20150105_28199, Oropetium_20150105_18116, Oropetium_20150105_07243, Oropetium_20150105_12271, Oropetium_20150105_04048, Oropetium_20150105_23702, Oropetium_20150105_01218, Oropetium_20150105_12037

Identifier: MANNOSYL-CHITO-DOLICHOL-BIOSYNTHESIS
Synonyms: mannosyl-chito-dolichol biosynthesis; eukaryotic N-linked glycosylation initial steps; dolichyl-diphosphooligosaccharide biosynthesis and attachment
Pathway class: Oligosaccharide Biosynthesis; Protein Glycosylation
Linked pathways: Glc3Man9(GlcNAc)2-[protein] -> protein N-glycosylation (yeast) processing in the ER; UDP-α-D-glucose -> UDP-α-D-glucose biosynthesis I; GDP-α-D-mannose -> GDP-mannose biosynthesis; a dolichyl phosphate -> dolichol and dolichyl phosphate biosynthesis
Evidence in the reference record: experimental
References: PMID 11278778, 10336995, 9878760, 16100113, 15615718, 8472892, 3896128

Summary (from the reference record of this pathway):
General Information: Eukaryotes synthesize asparagine-linked glycans using the lipid-linked precursor, dolichyl-diphosphooligosaccharide. Animals, plants, most fungi, Dictyostelium discoideum (slime mold), and Euglena gracilis use this tetradecasaccharide (14-sugar) precursor, although other protists glycosylate the precursor differently [PMID 15665075, 6088086]. The pathway for N-glycosylation is highly conserved. There is sequence similarity between some of the eukaryotic glycosyltransferases and bacterial transferases involved in murein and lipopolysaccharide biosynthesis. In addition, an N-linked protein glycosylation pathway similar to eukaryotes is found in the archaea (reviewed in [PMID 9878760]). The biosynthetic pathway for this lipid-linked precursor begins with the phosphorylation of dolichol, followed by stepwise addition of sugar residues to form the product dolichyl-diphosphooligosaccharide. This pathway is of particular interest in humans, because defects in the glycosyltransferases involved lead to congenital disorders of glycosylation. The genetic analysis of this pathway in a model organism, the budding yeast Saccharomyces cerevisiae, has helped to elucidate the molecular basis of these disorders (reviewed in [PMID 11306275]). Note that in plants, little information is known concerning the biosynthesis of dolichols [PMID 15336563]. Dolichyl phosphate is the essential carrier lipid for glycosyl residues. Each of the glycosyl residues is added by a specific glycosyltransferase, although not all have been defined [PMID 10517826]. Reactions in this pathway without defined or putative enzymes are indicated as hypothetical. The substrate specificity of these enzymes results in a highly ordered assembly of glycosyl residues [PMID 10336995]. Very little information regarding this pathway is available for the species Arabidopsis thaliana.
